1-deoxy-D-xylulose 5-phosphate biosynthesis in Paraburkholderia fungorum

Class: Metabolic intermediate biosynthesis. Proteins placed by automatic annotation (unreviewed entries).

Sub-pathway: 1-deoxy-D-xylulose 5-phosphate from D-glyceraldehyde 3-phosphate and pyruvate
Step 1 of 1: 1-deoxy-D-xylulose-5-phosphate synthase (EC 2.2.1.7). Genes: dxs (SAMN05443245_3377, A0A1H1GYE7)
  D-glyceraldehyde 3-phosphate + pyruvate + H(+) = 1-deoxy-D-xylulose 5-phosphate + CO2 [RHEA:12605]
